Organism: Sphingomicrobium lutaoense. Proteins placed by automatic annotation (unreviewed entries).

Sub-pathway: (S)-tetrahydrodipicolinate from L-aspartate
Step 1 of 4: aspartate kinase (EC 2.7.2.4). Genes: FHS50_001475 (A0A839Z4B5)
  L-aspartate + ATP = 4-phospho-L-aspartate + ADP [RHEA:23776]
Step 2 of 4: aspartate-semialdehyde dehydrogenase (EC 1.2.1.11). Genes: asd (FHS50_000703, A0A839YYY0)
  L-aspartate 4-semialdehyde + phosphate + NADP(+) = 4-phospho-L-aspartate + NADPH + H(+) [RHEA:24284]
Step 3 of 4: 4-hydroxy-tetrahydrodipicolinate synthase (EC 4.3.3.7). Genes: dapA (FHS50_000650, A0A839Z0Q1)
  L-aspartate 4-semialdehyde + pyruvate = (2S,4S)-4-hydroxy-2,3,4,5-tetrahydrodipicolinate + H2O + H(+) [RHEA:34171]
Step 4 of 4: 4-hydroxy-tetrahydrodipicolinate reductase (EC 1.17.1.8). Genes: dapB (FHS50_001058, A0A839Z378)
  (S)-2,3,4,5-tetrahydrodipicolinate + NADP(+) + H2O = (2S,4S)-4-hydroxy-2,3,4,5-tetrahydrodipicolinate + NADPH + H(+) [RHEA:35331]
  (S)-2,3,4,5-tetrahydrodipicolinate + NAD(+) + H2O = (2S,4S)-4-hydroxy-2,3,4,5-tetrahydrodipicolinate + NADH + H(+) [RHEA:35323]

Sub-pathway: LL-2,6-diaminopimelate from (S)-tetrahydrodipicolinate (succinylase route)
Step 1 of 3: 2,3,4,5-tetrahydropyridine-2,6-dicarboxylate N-succinyltransferase (EC 2.3.1.117). Genes: dapD (FHS50_001724, A0A839Z4X1)
  (S)-2,3,4,5-tetrahydrodipicolinate + succinyl-CoA + H2O = (S)-2-succinylamino-6-oxoheptanedioate + CoA [RHEA:17325]
Step 3 of 3: succinyl-diaminopimelate desuccinylase (EC 3.5.1.18). Genes: dapE (FHS50_000933, A0A839YZM7)
  N-succinyl-(2S,6S)-2,6-diaminopimelate + H2O = (2S,6S)-2,6-diaminopimelate + succinate [RHEA:22608]

Sub-pathway: DL-2,6-diaminopimelate from LL-2,6-diaminopimelate
Step 1 of 1: diaminopimelate epimerase (EC 5.1.1.7). Genes: dapF (FHS50_000690, A0A839Z0T8)
  (2S,6S)-2,6-diaminopimelate = meso-2,6-diaminopimelate [RHEA:15393]

Pathway: L-lysine biosynthesis via DAP pathway (amino-acid biosynthesis) in Sphingomicrobium lutaoense.
